Organism: Metabacillus sediminilitoris. Proteins placed by automatic annotation (unreviewed entries).

Member: phosphatidylglycerol--prolipoprotein diacylglyceryl transferase (EC 2.5.1.145). Genes: lgt (E6W99_06655, A0A4S4C245)
  L-cysteinyl-[prolipoprotein] + a 1,2-diacyl-sn-glycero-3-phospho-(1'-sn-glycerol) = an S-1,2-diacyl-sn-glyceryl-L-cysteinyl-[prolipoprotein] + sn-glycerol 1-phosphate + H(+) [RHEA:56712]

Pathway: lipoprotein biosynthesis (diacylglyceryl transfer) (protein modification) in Metabacillus sediminilitoris.
